Isoprenoid biosynthesis in Sarcina JB2

Genome GCF_015708635.1 (Clostridia); 10 of 18 orthologous groups present.

- GpsA, Glycerol-3-phosphate dehydrogenase (COG0240; EC 1.1.1.94): HH195_RS07060 (WP_196370444.1, 331 aa)
- GldA, Glycerol dehydrogenase (COG0371; EC 1.1.1.6): HH195_RS03425 (WP_196371888.1, 357 aa)
- LldD, Isopentenyl-diphosphate delta-isomerase (COG1304; EC 5.3.3.2): HH195_RS07595 (WP_196370572.1, 338 aa), HH195_RS11630 (WP_058994044.1, 316 aa)
- Dxr, 1-deoxy-D-xylulose 5-phosphate reductoisomerase (COG0743; EC 1.1.1.267): HH195_RS06765 (WP_196370386.1, 384 aa)
- IspA, Geranylgeranyl pyrophosphate synthase (COG0142; EC 2.5.1.10): HH195_RS07305 (WP_196370491.1, 291 aa)
- IspD, 2-C-methyl-D-erythritol 4-phosphate cytidylyltransferase (COG1211; EC 2.7.7.60): HH195_RS09875 (WP_055260200.1, 226 aa)
- IspE, 4-diphosphocytidyl-2-C-methyl-D-erythritol 2-phosphate synthase (COG1947; EC 2.7.1.148): HH195_RS08965 (WP_196370894.1, 285 aa)
- IspF, 2-C-methyl-D-erythritol 2,4-cyclodiphosphate synthase (COG0245; EC 4.6.1.12): HH195_RS09345 (WP_196370935.1, 157 aa)
- IspG, 4-hydroxy-3-methylbut-2-enyl diphosphate synthase IspG/GcpE (COG0821; EC 1.17.7.1;EC 1.17.7.3): HH195_RS06755 (WP_055257159.1, 349 aa)
- IspH, 4-Hydroxy-3-methylbut-2-enyl diphosphate reductase IspH (COG0761; EC 1.17.7.4): HH195_RS05200 (WP_196371902.1, 279 aa)
Not found in this genome: GlpA (COG0578), DAK1 (COG2376), PksG (COG3425), HMG1 (COG1257), ERG12 (COG1577), ERG8 (COG3890), MVD1 (COG3407), Idi (COG1443)
